MapMan bin: RNA biosynthesis > RNA polymerase II-dependent transcription > transcription co-activation > MEDIATOR complex > middle module
Species: Marchantia polymorpha
Database: MapMan bin assignment (MapMan store resource 538)
Identifier: 15.3.4.4.2
Parent bin: RNA biosynthesis > RNA polymerase II-dependent transcription > transcription co-activation > MEDIATOR complex
Child terms with annotated genes: RNA biosynthesis > RNA polymerase II-dependent transcription > transcription co-activation > MEDIATOR complex > middle module > component MED4 (1); RNA biosynthesis > RNA polymerase II-dependent transcription > transcription co-activation > MEDIATOR complex > middle module > component MED7 (1); RNA biosynthesis > RNA polymerase II-dependent transcription > transcription co-activation > MEDIATOR complex > middle module > component MED9 (1); RNA biosynthesis > RNA polymerase II-dependent transcription > transcription co-activation > MEDIATOR complex > middle module > component MED10 (1); RNA biosynthesis > RNA polymerase II-dependent transcription > transcription co-activation > MEDIATOR complex > middle module > component MED21 (1); RNA biosynthesis > RNA polymerase II-dependent transcription > transcription co-activation > MEDIATOR complex > middle module > component MED31 (1)

RNA biosynthesis > RNA polymerase II-dependent transcription > transcription co-activation > MEDIATOR complex > middle module > component MED4 (1):
mapoly0007s0084

RNA biosynthesis > RNA polymerase II-dependent transcription > transcription co-activation > MEDIATOR complex > middle module > component MED7 (1):
- mapoly0052s0099

RNA biosynthesis > RNA polymerase II-dependent transcription > transcription co-activation > MEDIATOR complex > middle module > component MED9 (1):
- mapoly0004s0244

RNA biosynthesis > RNA polymerase II-dependent transcription > transcription co-activation > MEDIATOR complex > middle module > component MED10 (1):
- mapoly0151s0039

RNA biosynthesis > RNA polymerase II-dependent transcription > transcription co-activation > MEDIATOR complex > middle module > component MED21 (1):
mapoly0013s0130

RNA biosynthesis > RNA polymerase II-dependent transcription > transcription co-activation > MEDIATOR complex > middle module > component MED31 (1):
- mapoly0098s0031
